IMP biosynthesis via de novo pathway in Fuerstiella marisgermanici

Class: Purine metabolism. Proteins placed by automatic annotation (unreviewed entries).

Sub-pathway: 5-amino-1-(5-phospho-D-ribosyl)imidazole from N(2)-formyl-N(1)-(5-phospho-D-ribosyl)glycinamide
Step 1 of 2: phosphoribosylformylglycinamidine synthase (EC 6.3.5.3). Genes: purL_2 (Fuma_05183, A0A1P8WN82)
  N(2)-formyl-N(1)-(5-phospho-beta-D-ribosyl)glycinamide + L-glutamine + ATP + H2O = 2-formamido-N(1)-(5-O-phospho-beta-D-ribosyl)acetamidine + L-glutamate + ADP + phosphate + H(+) [RHEA:17129]
Step 2 of 2: phosphoribosylformylglycinamidine cyclo-ligase (EC 6.3.3.1). Genes: purM (Fuma_02723, A0A1P8WGE0)
  2-formamido-N(1)-(5-O-phospho-beta-D-ribosyl)acetamidine + ATP = 5-amino-1-(5-phospho-beta-D-ribosyl)imidazole + ADP + phosphate + H(+) [RHEA:23032]

Sub-pathway: 5-amino-1-(5-phospho-D-ribosyl)imidazole-4-carboxylate from 5-amino-1-(5-phospho-D-ribosyl)imidazole (N5-CAIR route)
Step 1 of 2: 5-(carboxyamino)imidazole ribonucleotide synthase (EC 6.3.4.18). Genes: purK (Fuma_05616, A0A1P8WPI4)
  5-amino-1-(5-phospho-beta-D-ribosyl)imidazole + hydrogencarbonate + ATP = 5-carboxyamino-1-(5-phospho-D-ribosyl)imidazole + ADP + phosphate + 2 H(+) [RHEA:19317]
Step 2 of 2: 5-(carboxyamino)imidazole ribonucleotide mutase (EC 5.4.99.18). Genes: purE (Fuma_05617, A0A1P8WPF4)
  5-carboxyamino-1-(5-phospho-D-ribosyl)imidazole + H(+) = 5-amino-1-(5-phospho-D-ribosyl)imidazole-4-carboxylate [RHEA:13193]

Sub-pathway: 5-amino-1-(5-phospho-D-ribosyl)imidazole-4-carboxamide from 5-amino-1-(5-phospho-D-ribosyl)imidazole-4-carboxylate
Step 1 of 2: phosphoribosylaminoimidazolesuccinocarboxamide synthase (EC 6.3.2.6). Genes: purC (Fuma_04642, A0A1P8WLQ9)
  5-amino-1-(5-phospho-D-ribosyl)imidazole-4-carboxylate + L-aspartate + ATP = (2S)-2-[5-amino-1-(5-phospho-beta-D-ribosyl)imidazole-4-carboxamido]succinate + ADP + phosphate + 2 H(+) [RHEA:22628]
Step 2 of 2: adenylosuccinate lyase (EC 4.3.2.2). Genes: purB (Fuma_01567, A0A1P8WD17)
  N(6)-(1,2-dicarboxyethyl)-AMP = fumarate + AMP [RHEA:16853]
  (2S)-2-[5-amino-1-(5-phospho-beta-D-ribosyl)imidazole-4-carboxamido]succinate = 5-amino-1-(5-phospho-beta-D-ribosyl)imidazole-4-carboxamide + fumarate [RHEA:23920]

Sub-pathway: IMP from 5-formamido-1-(5-phospho-D-ribosyl)imidazole-4-carboxamide
Step 1 of 1: IMP cyclohydrolase (EC 3.5.4.10); phosphoribosylaminoimidazolecarboxamide formyltransferase (EC 2.1.2.3). Genes: purH (Fuma_04775, A0A1P8WM52)
  IMP + H2O = 5-formamido-1-(5-phospho-D-ribosyl)imidazole-4-carboxamide [RHEA:18445]
  (6R)-10-formyltetrahydrofolate + 5-amino-1-(5-phospho-beta-D-ribosyl)imidazole-4-carboxamide = 5-formamido-1-(5-phospho-D-ribosyl)imidazole-4-carboxamide + (6S)-5,6,7,8-tetrahydrofolate [RHEA:22192]

Sub-pathway: N(1)-(5-phospho-D-ribosyl)glycinamide from 5-phospho-alpha-D-ribose 1-diphosphate
Step 1 of 2: amidophosphoribosyltransferase (EC 2.4.2.14). Genes: purF (Fuma_04785, A0A1P8WM55)
  5-phospho-beta-D-ribosylamine + L-glutamate + diphosphate = 5-phospho-alpha-D-ribose 1-diphosphate + L-glutamine + H2O [RHEA:14905]
Step 2 of 2: phosphoribosylamine--glycine ligase (EC 6.3.4.13). Genes: purD (Fuma_00627, A0A1P8WAG1)
  5-phospho-beta-D-ribosylamine + glycine + ATP = N(1)-(5-phospho-beta-D-ribosyl)glycinamide + ADP + phosphate + H(+) [RHEA:17453]
